Organism: Pichia membranifaciens NRRL Y-2026. Proteins placed by automatic annotation (unreviewed entries).

Member: triose-phosphate isomerase (EC 5.3.1.1). Genes: PICMEDRAFT_72184 (A0A1E3NQ80)
  D-glyceraldehyde 3-phosphate = dihydroxyacetone phosphate [RHEA:18585]
Member: phosphoenolpyruvate carboxykinase (ATP) (EC 4.1.1.49). Genes: PICMEDRAFT_70581 (A0A1E3NSC4)
  oxaloacetate + ATP = phosphoenolpyruvate + ADP + CO2 [RHEA:18617]
Member: pyruvate carboxylase (EC 6.4.1.1). Genes: PICMEDRAFT_70076 (A0A1E3NQR2)
  hydrogencarbonate + pyruvate + ATP = oxaloacetate + ADP + phosphate + H(+) [RHEA:20844]

Pathway: gluconeogenesis (carbohydrate biosynthesis) in Pichia membranifaciens NRRL Y-2026.
